# Streptomycin biosynthesis - Nitratireductor rhodophyticola
KEGG pathway nrh00521
Organism: Nitratireductor rhodophyticola (Prokaryotes > Bacteria > Alphaproteobacteria > Nitratireductor)
Genes are placed on KEGG's reference pathway by orthology. The organism may not use every step.
Class: Metabolism > Biosynthesis of other secondary metabolites

Streptomycin is an aminocyclitol-aminoglycoside antibiotic produced by Streptomyces griseus. Streptomycin consists of aminocyclitol (streptidine), 6-deoxyhexose (streptose), and N-methyl-L-glucosamine moieties, which are formed by independent biosynthetic pathways. All of the moieties are derived from D-glucose. The streptidine moiety is synthesized via myo-inositol, which is then oxidized at C-1 and transaminated to give scyllo-inosamine. After phosphorylation, the compound is transamidinated by arginine. The same procedure is repeated at the C-3 position. The streptose moiety is made from D-glucose via a dTDP-glucose pathway. The exact biosynthetic route for the N-methyl-L-glucosamine moiety is unknown, though the biosynthetic gene cluster have been proposed.

## Reactions
- dTDP-glucose => dTDP-4-oxo-6-deoxy-D-glucose. dTDP-glucose <=> dTDP-4-oxo-6-deoxy-D-glucose + H2O (R06513, EC 4.2.1.46). Catalysed by dTDP-glucose 4,6-dehydratase: T8J41_04550, T8J41_13225.
- D-Glucose 1-phosphate <=> D-Glucose 6-phosphate (R08639, EC 5.4.2.2). Catalysed by phosphomannomutase / phosphoglucomutase: T8J41_19085.
- 1D-myo-Inositol 3-phosphate => myo-Inositol. 1D-myo-Inositol 3-phosphate + H2O <=> myo-Inositol + Orthophosphate (R01187, EC 3.1.3.25). Catalysed by myo-inositol-1(or 4)-monophosphatase: T8J41_01180, T8J41_02470, T8J41_08565.
- myo-Inositol => 2,4,6/3,5-Pentahydroxycyclohexanone. myo-Inositol + NAD+ <=> 2,4,6/3,5-Pentahydroxycyclohexanone + NADH + H+ (R01183, EC 1.1.1.18). Catalysed by myo-inositol 2-dehydrogenase / D-chiro-inositol 1-dehydrogenase: iolG (T8J41_21405).
- D-Glucose => D-Glucose 6-phosphate. ATP + D-Glucose <=> ADP + D-Glucose 6-phosphate (R00299, EC 2.7.1.2). Catalysed by glucokinase: T8J41_05905.
